MapMan bin: Nutrient uptake > metal homeostasis > iron > regulation
Species: Carica papaya
Database: MapMan bin assignment (PLAZA 5.0)
Identifier: 25.4.2.1
Parent bin: Nutrient uptake > metal homeostasis > iron
Child terms with annotated genes: Nutrient uptake > metal homeostasis > iron > regulation > iron-binding sensor (HRZ/BRUTUS) (1); Nutrient uptake > metal homeostasis > iron > regulation > signal transduction factor (PRI1) (3); Nutrient uptake > metal homeostasis > iron > regulation > IRT1-ubiquitin ligase (IDF1) (1); Nutrient uptake > metal homeostasis > iron > regulation > iron homeostasis regulator (POPEYE) (3); Nutrient uptake > metal homeostasis > iron > regulation > iron uptake regulator (FIT) (1); Nutrient uptake > metal homeostasis > iron > regulation > bHLH-IVa-class iron homeostasis regulator (2)

Nutrient uptake > metal homeostasis > iron > regulation > iron-binding sensor (HRZ/BRUTUS) (1):
- Cpa.g.sc17.184

Nutrient uptake > metal homeostasis > iron > regulation > signal transduction factor (PRI1) (3):
Cpa.g.sc44.78, Cpa.g.sc81.11, Cpa.g.sc97.78

Nutrient uptake > metal homeostasis > iron > regulation > IRT1-ubiquitin ligase (IDF1) (1):
Cpa.g.sc75.12

Nutrient uptake > metal homeostasis > iron > regulation > iron homeostasis regulator (POPEYE) (3):
- Cpa.g.c30141.2
- Cpa.g.sc17.155
- Cpa.g.sc6.255

Nutrient uptake > metal homeostasis > iron > regulation > iron uptake regulator (FIT) (1):
Cpa.g.c28125.2

Nutrient uptake > metal homeostasis > iron > regulation > bHLH-IVa-class iron homeostasis regulator (2):
- Cpa.g.sc20.63
- Cpa.g.sc129.37
